Vancomycin resistance - Rhodococcus rhodochrous
KEGG pathway rrt01502
Organism: Rhodococcus rhodochrous (Prokaryotes > Bacteria > Actinomycetota > Rhodococcus)
Projected from a reference pathway through KEGG orthologs, so not all of it need apply to this organism.
Class: Human Diseases > Drug resistance: antimicrobial

[Genes]
- mraY (4535765_02970): phospho-n-acetylmuramoyl-pentapeptide-transferasemray [K01000; EC 2.7.8.13]
- alr_1 (4535765_03483): alanine racemase [K01775; EC 5.1.1.1]
- ddl (4535765_03143): D-alanyl-alanine synthetase A [K01921; EC 6.3.2.4]
- murF (4535765_02971): UDP-N-acetylmuramoyl-tripeptide-d-alanyl-d-alanine ligase murf [K01929; EC 6.3.2.10]
- murG (4535765_02967): undecaprenyldiphospho-muramoylpentapeptide beta-N-acetylglucosaminyltransferase [K02563; EC 2.4.1.227]
- 4535765_03901: undecaprenyldiphospho-muramoylpentapeptide beta-N-acetylglucosaminyltransferase [K02563; EC 2.4.1.227]
